Protein lipoylation via endogenous pathway in Pelagibaculum spongiae

Class: Protein modification. Proteins placed by automatic annotation (unreviewed entries).

Sub-pathway: protein N(6)-(lipoyl)lysine from octanoyl-[acyl-carrier-protein]
Step 1 of 2: lipoyl(octanoyl) transferase (EC 2.3.1.181). Genes: lipB (DC094_03595, A0A2V1GYD0)
  octanoyl-[ACP] + L-lysyl-[protein] = N(6)-octanoyl-L-lysyl-[protein] + holo-[ACP] + H(+) [RHEA:17665]
Step 2 of 2: lipoyl synthase (EC 2.8.1.8). Genes: lipA (DC094_03600, A0A2V1H6Q4)
  [[Fe-S] cluster scaffold protein carrying a second [4Fe-4S](2+) cluster] + N(6)-octanoyl-L-lysyl-[protein] + 2 oxidized [2Fe-2S]-[ferredoxin] + 2 S-adenosyl-L-methionine + 4 H(+) = [[Fe-S] cluster scaffold protein] + N(6)-[(R)-dihydrolipoyl]-L-lysyl-[protein] + 4 Fe(3+) + 2 hydrogen sulfide + 2 5'-deoxyadenosine + 2 L-methionine + 2 reduced [2Fe-2S]-[ferredoxin] [RHEA:16585]
